Epoxide hydratase 2 (Epoxide hydrolase 2, cytoplasmic, EPHX2, UniProt Q17QK4)

Organism: Bos taurus
Copies in the complex: 2

Reactions catalysed
14,15-Epoxy-5,8,11-eicosatrienoic acid + Water => 14,15-DiHETrE
11,12-Epoxyeicosatrienoic acid + Water => 11,12-DiHETrE
8,9-Epoxyeicosatrienoic acid + Water => 8,9-DiHETrE
5,6-Epoxy-8,11,14-eicosatrienoic acid + Water => 5,6-DHET